Organism: Lolium perenne
Source: MapMan bin assignment (PLAZA 5.0)

Genes assigned to this bin (2):
- V3.Lp_chr2_0G10414
- V3.Lp_chr4_0G3146

MapMan bin: Lipid metabolism > phytosterol biosynthesis > plant sterol pathway > sterol C-24 methyltransferase
Identifier: 5.5.1.1
Parent bin: Lipid metabolism > phytosterol biosynthesis > plant sterol pathway
